Organism: Triticum aestivum
Source: PlantRegMap (part 1 of 3)

Genes with the motif in their promoter (2781):
TRAES3BF024700090CFD_g, Traes_7BL_ACF0445BA, Traes_7DL_629F743B4, Traes_1BL_4CAB28F5F, Traes_4AS_705FE3DAC, Traes_1BL_6207B6BF8, Traes_4AL_CC13A0D22, Traes_4AL_A11C2A4B1, Traes_3DL_550A28DCA, Traes_6BL_9353FB6E5, Traes_1BS_9DF369DD4, Traes_2BL_72A894373, Traes_4DL_B3E113616, Traes_4BL_1DC6EAB86, TRAES3BF155600030CFD_TG, Traes_2BL_8B5C8FC96, EPlTAEG00000008417, Traes_3AL_CFCC5FDA2, Traes_2AS_3F458D2CF, Traes_5AL_43C7643F7, Traes_6BS_59D86764B, Traes_2AS_45DF41500, Traes_2AL_9389AA77E, EPlTAEG00000001791, Traes_3DL_0284E68CC1,
Traes_3AS_337600412, Traes_6DL_437002B39, Traes_2AL_25D3D5AB4, Traes_4AS_EEAF4CDB7, EPlTAEG00000001932, Traes_5AL_0B743B40E, Traes_7DS_ACDD62ECA, TRAES3BF032500080CFD_g, Traes_7BL_D0AF3A86B, Traes_6DL_94E56D120, Traes_2BS_AED10CD44, Traes_1AS_192925DAB, Traes_4DS_9C754D573, Traes_7DL_88B60203A, Traes_1AS_2EBC67098, EPlTAEG00000003152, Traes_3DL_6CD571A59, EPlTAEG00000004438, Traes_4BS_1F365B23B, Traes_7BS_132BCBF59, EPlTAEG00000005939, Traes_7AS_43C7643F7, TRAES3BF007300260CFD_g, Traes_2AS_00F345CBB, Traes_3AS_3829A38D8,
Traes_6AL_3D8BB5A5E, Traes_6DL_62C36149A, Traes_4DL_909858768, Traes_4BS_E33540282, Traes_3B_B27513A86, Traes_7BS_A97A8D175, Traes_3B_6DFE37F47, Traes_1BL_3E26FB4F7, Traes_4AL_6BCC55248, Traes_3AL_920EE2E2F, Traes_5DS_F49283B77, TRAES3BF032000080CFD_g, Traes_7DS_F4A7C367F, Traes_4DL_35887CCAD, Traes_5AL_172FA3EAA, Traes_2BS_43C7643F7, Traes_1DS_94E56D120, Traes_7BL_3ED49605B, Traes_4DS_62F0B8C32, Traes_1BL_0D7C2EB91, Traes_6DL_82B22A082, Traes_7DL_7C5EAB9C9, Traes_4DL_260D64264, Traes_6AL_D93FFC55E, Traes_7AS_F440B3F6D,
Traes_1BS_45DF41500, Traes_6BL_4EF1540EC, Traes_3AL_5E1001317, Traes_5DL_B453891B2, Traes_3DL_DF44499A6, Traes_5AL_E95E4829E, Traes_3AL_FB0A810A9, Traes_2BL_EBBCD9AC4, Traes_6BL_ABD5D7417, TRAES3BF108800010CFD_g, Traes_1DS_54203DAB7, Traes_4BL_46BE39DD3, Traes_2AL_581043828, Traes_1DS_13D2488E8, Traes_4AS_43C7643F7, TRAES3BF135600010CFD_g, Traes_2BL_FA0DB2E1A, EPlTAEG00000009682, Traes_7AL_6667D006B, Traes_4BL_12628E523, Traes_5DS_9287AE34E, Traes_6BL_6D1E03CE4, Traes_2BL_07F7DD7BD, Traes_1BL_12E87565E, Traes_1AL_507BCCCFF,
Traes_4DL_4CEB3B04C, Traes_1DS_BC562BD53, Traes_4BS_2C9A6BA36, Traes_6AL_8C94AE87C, Traes_1DL_9F647C38A, Traes_5AL_39361A54B, Traes_2BS_90939D3D0, EPlTAEG00000003760, TRAES3BF046300110CFD_g, Traes_6AL_3A92B17F0, Traes_7AL_F36D340F4, Traes_7DS_44D3A516A, TRAES3BF132100010CFD_g, TRAES3BF040300020CFD_g, Traes_4DS_3BBA59877, Traes_5DS_70A94705D, Traes_7DS_D4E787E78, Traes_1AS_D0D1F3037, Traes_7AL_8930BB978, Traes_3AL_8FB21718C, EPlTAEG00000010004, Traes_5DL_E400A5773, Traes_2DL_5651378A8, Traes_4AL_F649B2C34, Traes_2BS_D02FBEFB5,
Traes_6AL_E10DDF041, TRAES3BF091400310CFD_g, Traes_6DS_D83B2D84C, Traes_7BS_84BC76271, Traes_2DL_6F7BCBB021, EPlTAEG00000001813, Traes_6DS_43C7643F7, Traes_3B_58E3B5130, Traes_5AL_4F1B2EB5D, Traes_3AL_94E56D120, Traes_1AL_3CBBB729F1, Traes_7AL_C64F17133, Traes_3AL_5C3B8D213, Traes_5DL_844987833, Traes_3B_5F61B7D96, TRAES3BF279000250CFD_g, Traes_4DS_F868AFC87, Traes_2BS_C51A7FD9A, Traes_7DL_A03045176, Traes_7DL_E329E3B6E, Traes_1AL_FA95898C7, Traes_4AL_B674B528F, Traes_1DS_847384410, Traes_1AL_94E56D120, Traes_4DS_5C2095EE7,
Traes_4DL_5E79CC79C, Traes_7DL_00D4360D8, Traes_3B_6CD571A59, Traes_4AS_6CD571A59, Traes_2AL_3E626EE72, Traes_2BL_A7CCE64F5, EPlTAEG00000002146, Traes_5AS_6DFE37F47, Traes_2AS_17046D640, EPlTAEG00000004193, Traes_3AS_A2CECBF17, Traes_7DL_74740E26C, Traes_7DS_3C83C8EF9, Traes_3DL_1FDE5976C, Traes_7AS_631C3D862, Traes_2AL_305F6E359, EPlTAEG00000008682, Traes_6AL_9E84797A5, Traes_7DL_C8947E753, Traes_6BL_F030A9C4A, TRAES3BF062900040CFD_g, Traes_2AL_C743B8664, Traes_1BL_1656BF203, Traes_1AL_169CE67D8, Traes_7AS_F768C4A6D,
Traes_6DS_DA9D61A4E, Traes_1BS_E0D5B3201, Traes_1BL_A9C310A9C, Traes_5DL_486030A9C, Traes_5AL_637EB761F, Traes_1DL_A2293ECC7, Traes_4BS_BBC5C7FCA, EPlTAEG00000007815, Traes_4DL_B61644BA1, Traes_5DL_9CF510366, EPlTAEG00000007355, Traes_7BL_B553952F5, Traes_2DS_554CD5259, Traes_3AS_3BC192A79, Traes_4DL_0A609D263, Traes_6AS_0C62233D6, Traes_1DS_43C7643F7, Traes_2BL_0BE79ED40, TRAES3BF046300010CFD_TG, Traes_2BL_2A451674F, Traes_4AL_3A92B17F0, Traes_2DS_75FFCEDA7, Traes_2BL_86D6A2B63, Traes_3DS_0ACE114B8, Traes_1BL_7AA5EFD05,
Traes_4AS_D39A11850, Traes_7DS_3982DD668, Traes_5DL_63F6E8668, Traes_2BS_0C816ED05, Traes_5AL_570E585B9, Traes_2DS_6584E8617, Traes_7DL_94E56D120, Traes_2BL_5EFBE1FBD, Traes_2BS_539B0CDFE, Traes_1BL_5004990B9, Traes_7DL_625B18CD9, Traes_5DL_ACE40E8ED, Traes_2AL_DFF0D3A19, Traes_6AL_114B7F479, Traes_1AS_9382A3795, EPlTAEG00000000200, Traes_2BS_89356C218, Traes_3DL_AC28A2FF4, Traes_4AL_4F7E76BBF, Traes_7AS_FF757AF79, Traes_3AS_F5358BECC, Traes_4DS_91A5E7AD9, Traes_3DL_E6FABA03C, TRAES3BF155600060CFD_TG, Traes_2AS_174193654,
Traes_2AL_4010A2FC2, Traes_3AS_164B9E11F, TRAES3BF089300010CFD_g, Traes_5AL_DC4F6F9EE, Traes_4DL_9621D6A3F, Traes_2DL_C4085D401, Traes_4BL_0EFF9A043, Traes_4AL_F46203719, Traes_4AL_DF44499A6, Traes_2AL_4885854CD, Traes_3DL_47CD28500, Traes_4BL_1638411DC, Traes_3DL_88F05A7D4, TRAES3BF128500090CFD_g, Traes_2DL_5A56BB8D6, Traes_5DS_3A92B17F0, Traes_2DL_69F59DE9F, Traes_7DS_699729355, EPlTAEG00000005864, TRAES3BF168100050CFD_g, Traes_3AL_0F5E2E1BD, EPlTAEG00000010001, Traes_3DL_9BA079211, Traes_5DS_CD764C0AC, Traes_4DL_357EA96FB1,
Traes_7DL_4D1447B6A, Traes_5AL_8C9E6EDAB, TRAES3BF152800010CFD_g, Traes_1BS_2DCFA2753, Traes_4DL_4A5E87D71, Traes_4BS_AAD6CD6B8, Traes_4DS_8208D038E, Traes_7DL_8C38F134B, Traes_5BL_3EDC2B2CE, Traes_2BL_C19B52FE1, Traes_4DS_BDB03ED9C, Traes_3B_7E3AAD804, Traes_2BS_39D7BADCD, Traes_2AL_A6DF4B935, TRAES3BF032400130CFD_TG, Traes_3AL_B3B28AC13, Traes_5DL_512F36090, TRAES3BF072300220CFD_g, TRAES3BF268900010CFD_g, EPlTAEG00000008695, Traes_3DS_CA5BCFA78, EPlTAEG00000002773, Traes_7AL_FF70DC7CF, Traes_4BS_B08F7292A, Traes_2AL_F3310BB9D,
Traes_2DL_479E5956B, Traes_5BL_B41353A2A, EPlTAEG00000007209, Traes_2AS_72EC97B33, Traes_7AL_EE3CD1CF3, Traes_4AL_8A16D0A1E, Traes_4BS_668A7A78A, EPlTAEG00000009570, Traes_1BS_799584A3B, Traes_7BS_70A64FD98, Traes_2BL_A4B81E53D, Traes_2BS_8D96387E7, Traes_5BL_B21FD92F9, Traes_2DS_A6B5DDA37, TRAES3BF000600040CFD_g, EPlTAEG00000004195, EPlTAEG00000005204, Traes_5DL_C3D5A5807, Traes_6BL_96A175FAF, Traes_4AS_AFE6258ED1, Traes_1AL_441433BD6, Traes_7AS_7CAF47030, Traes_2BS_6FD370324, Traes_5DL_EE68C64BC, EPlTAEG00000000454,
Traes_7AS_F8FB007E9, Traes_2BL_F480B8D1F, EPlTAEG00000001920, Traes_4DL_42B87B551, Traes_1DS_9A07D4D2B, Traes_5DS_9ECEEB6C3, Traes_2DL_C5380603D, Traes_2BS_61A4BB28A, Traes_2AS_3C22C11BA, Traes_2AL_4BD26CDF2, Traes_4BL_58D2012E5, TRAES3BF171700010CFD_TG, Traes_1AL_E33C6D5CE, Traes_7DL_43C7643F7, Traes_5DS_BF6C4095F, Traes_7AL_43C7643F7, Traes_6DS_00E3E3941, Traes_1DL_C2E2320E4, TRAES3BF072300050CFD_g, Traes_7DS_0F9499EB6, Traes_2DS_0210683C7, Traes_5AS_0799FC0A0, Traes_6AL_D93FFC55E1, TRAES3BF265200010CFD_g, Traes_5DL_2DC4E9D90,
Traes_4AS_A4821092E, Traes_2BL_657D729B2, Traes_5BL_ECA1F38B8, Traes_6AS_DF44499A6, Traes_2AL_C5BB3107D, Traes_7AL_E348F691A, Traes_7DS_A5B41D1FC, Traes_1AL_3CB7070FF, Traes_2DL_76A8645E7, Traes_4DS_DA83A5E27, Traes_7DL_79AFB17E0, EPlTAEG00000009185, Traes_5BS_F63C4ECAE, EPlTAEG00000001935, Traes_4DL_A2C831481, Traes_4AL_23F5325B3, Traes_2BS_C8B5E93EC, Traes_7DS_A7BDDC4B4, Traes_2DS_5E922783C, Traes_4DL_82885E3B4, Traes_1DL_67E2C35F6, Traes_4BS_B6540ACB5, Traes_7DL_83B926810, Traes_3AS_C8F31428A, Traes_3AL_B2AEACF46,
Traes_6BL_A983CF655, Traes_2AL_D59EED206, Traes_1AL_446F3325D, Traes_1DL_24A211B63, Traes_1DL_2A17EE523, Traes_1AL_B5662F912, Traes_3DS_94E56D120, Traes_4DL_BD6E09FB7, Traes_2AL_0EA85C811, EPlTAEG00000000627, Traes_7DL_2A9022A94, Traes_5BS_24E6B4649, TRAES3BF024600010CFD_TG, Traes_1AS_16ED0B5C3, TRAES3BF066900070CFD_g, Traes_2AL_3A92B17F0, Traes_5BL_EDA6C077E, Traes_6AS_BF1CBF53D, TRAES3BF011600010CFD_g, TRAES3BF007300370CFD_g, EPlTAEG00000003582, Traes_7DL_1811689DC, Traes_7DS_F10302810, Traes_4AS_0D40CC199, EPlTAEG00000003598,
EPlTAEG00000009231, Traes_2AL_FEE95162A, TRAES3BF090300150CFD_g, Traes_6BL_0D19C4D9D, TRAES3BF093200010CFD_TG, EPlTAEG00000005277, Traes_2AL_28B13CC56, Traes_5BL_57816A701, Traes_2BL_5EC87471C, EPlTAEG00000005114, Traes_3DL_3A92B17F0, Traes_5DS_5836B48BE, Traes_2BL_2A3BEA1D0, EPlTAEG00000008248, Traes_6AS_16258575A, Traes_6BL_9EF185F051, Traes_2DL_2FB11E18C, Traes_3B_FAF29A136, Traes_6AS_7A9A07B40, Traes_4AL_9D87F3E47, Traes_2DL_AF092AF67, Traes_2AS_FE68F1679, EPlTAEG00000004574, Traes_2DS_3F399EAFB, Traes_1BS_0EFA39696,
Traes_4AS_4C529A3CF, Traes_6BL_B60BA937F, Traes_5DL_C8DD690B3, Traes_5DL_913160EE8, EPlTAEG00000006251, Traes_1DL_84E46DDA8, Traes_4BL_3A92B17F0, Traes_5BL_5CFD958FC, Traes_3AL_983CC0755, TRAES3BF060500020CFD_TG, Traes_1AL_B069692AB, Traes_1DL_E732B4AE4, Traes_2AL_94E56D120, Traes_6DL_6DAB8F1D9, Traes_6DL_692CEF6C8, Traes_2AL_11EFB4639, Traes_7AL_63846DF57, Traes_5AL_3A92B17F0, Traes_4DL_95271457F, Traes_7AS_AE277A1F31, Traes_2BL_392793376, Traes_1DL_A60378C88, Traes_6DL_CF7D4D7CA, Traes_2AS_150FAAEAA, Traes_4DS_BF2469277,
TRAES3BF021600290CFD_g, Traes_5AS_89356C218, TRAES3BF019300170CFD_g, TRAES3BF002200030CFD_g, TRAES3BF065800040CFD_g, Traes_2BL_99E6F7DB4, Traes_2AS_25A1CD8ED1, Traes_2BL_CF5AE9C32, Traes_7BS_5A8D77686, Traes_4DS_A90FD0CBD, Traes_2BS_1D9B50C19, Traes_1AL_4E7084A54, Traes_3DL_850D9101E, Traes_1DL_44FF6293E, Traes_1AL_AEF271B2B, Traes_1DS_244368E9A, EPlTAEG00000002131, Traes_5AL_F2EE841DC, Traes_7BS_D97C92894, TRAES3BF099800010CFD_g, Traes_4DL_7A8919470, Traes_2DL_AAA1CEC35, Traes_2AS_DACEE353A, Traes_4BL_EDE7EA89C, Traes_5DS_DF44499A6,
Traes_4BS_2E59103D0, Traes_3B_FA3CD3CB6, Traes_1AS_33C48B33E, Traes_5BL_A200E7421, Traes_2AS_49A317921, Traes_7AL_7E1C0EDEE, Traes_4AL_64C5A9749, Traes_1BL_0DC9E75CF, EPlTAEG00000003696, Traes_3DS_676262AEC, Traes_3AS_656018D6F, EPlTAEG00000001383, Traes_1BL_BED898186, Traes_5BL_94E56D1201, Traes_2AL_58302C706, TRAES3BF077700010CFD_RG, Traes_1DS_6DFE37F47, Traes_1BL_CE00DB864, Traes_1BL_3A92B17F0, Traes_6DL_D8AC3074C, Traes_1BL_3701BC0C0, Traes_1AL_1B41CB768, Traes_5AS_45DF41500, Traes_7DL_9241A3F86, Traes_3DL_F8AB0A20A,
Traes_6BL_8C33E4296, Traes_2AL_6069CDC14, Traes_5DL_05CB06ED0, TRAES3BF028700130CFD_g, EPlTAEG00000007259, Traes_1AL_40C748618, Traes_4DL_10A782CA1, Traes_4AS_6114DB4B51, Traes_1DL_2C8ED0E55, EPlTAEG00000009129, Traes_4DL_7A07A4D88, Traes_1BS_7E65F3FEA, TRAES3BF007600030CFD_g, Traes_3AL_4DB83ED86, Traes_6AS_3F66BF8A3, Traes_6BL_47379C27B, Traes_6AL_AEACFAAA3, EPlTAEG00000008398, Traes_6AS_3DD96BAE3, Traes_5AS_4237C6A31, Traes_3AS_43C7643F7, Traes_3DS_D3B6F2800, EPlTAEG00000006205, Traes_2DL_9F53527D8, EPlTAEG00000002468,
Traes_7DS_D466C3525, Traes_2DL_D05A0E5A9, Traes_5DL_E2AF5FEA6, Traes_4DS_FDEC02CD2, Traes_2AL_2D420E093, Traes_6BL_22FFB1374, Traes_1AL_D42FFC46F, Traes_4BS_B0651AAC8, Traes_6DL_4DC94D8E6, Traes_3AL_E5BB092DA, Traes_5AL_98F9D082A, EPlTAEG00000003164, Traes_5BL_282590D7D, Traes_6DS_3FAE13B32, Traes_6AS_43C7643F7, Traes_6AS_DFDE4E87C, Traes_1AL_287433591, EPlTAEG00000008290, Traes_4AL_C76DABBD9, Traes_1BL_3C056CF1D, Traes_4AS_EDC478940, Traes_6BL_01E1E4127, Traes_2AL_9BA1F015F, Traes_1DS_0E294C477, Traes_2BS_5A45D68C2,
Traes_6BL_E1F0AEABB, Traes_4BS_D04090806, Traes_1AL_94E56D1201, Traes_6DL_FB3CDED4B, Traes_2DS_7EED3DA96, Traes_2AL_D3715CC49, Traes_7AS_3A92B17F01, Traes_7AL_BFBB2AD1E, Traes_7BL_13006780E, Traes_4AL_045792989, Traes_4BL_CD3262E351, EPlTAEG00000003218, Traes_2DS_99D0CE4EF, EPlTAEG00000007394, Traes_1AL_3621A9086, TRAES3BF071300010CFD_g, Traes_4AS_846530641, Traes_5BS_ACAA84BD0, Traes_1AL_C4F9F792D, Traes_4DS_E1180A6E5, Traes_5BL_23BF5DC79, Traes_3AS_0362B6EA8, Traes_1AS_64B6C30861, TRAES3BF117100060CFD_g, Traes_2BL_AB5515C33,
Traes_5DL_E267C60B5, EPlTAEG00000007177, Traes_2DS_30152CC87, Traes_5DL_A8E5FABDD, Traes_3DS_1541648E9, Traes_2DL_8AF5EDE87, Traes_1AL_C6975BBBD, Traes_6DL_9BE52E6A4, Traes_3DL_365F92C64, EPlTAEG00000005529, Traes_7AS_6A2DE82E4, Traes_2AS_9B3DEDDAB, Traes_6DL_FF4C8C4AB, EPlTAEG00000003342, Traes_1AL_6CD571A59, Traes_6AS_5004EC1AA, EPlTAEG00000000220, Traes_2AL_3D4F2F6BD, Traes_5BL_873CE02D7, Traes_6AS_C4B235CDE, Traes_6DS_4DB6B70AD, Traes_1AS_5C2CBBC04, Traes_4BS_B58193247, Traes_2AL_33B8B151E, Traes_6BL_EB62B28F2,
Traes_5AS_3A92B17F0, EPlTAEG00000003516, Traes_6AS_9A0F4784C, Traes_4AL_94E56D120, EPlTAEG00000009438, Traes_4AL_62A3C8525, Traes_6BL_73AD70FF6, Traes_3DL_5625A45DD, Traes_2DS_D5FB3B96F, Traes_4BS_A6580A2A2, Traes_4AL_74ADEA6C4, EPlTAEG00000010046, Traes_6DS_3F194116E, Traes_4BS_D989297BB, Traes_6AL_498378B9E, Traes_2BL_FBCAB09F4, Traes_7BL_4C36C982A, Traes_3AL_599DA5365, TRAES3BF272400020CFD_g, Traes_7BS_3F214AB4B, EPlTAEG00000003002, Traes_2BL_72DD69CAB, Traes_3DL_41ECD85B0, Traes_7BL_94E56D1201, Traes_7DS_D046B30B4,
TRAES3BF072300110CFD_g, Traes_4AS_773C02521, Traes_7DL_DA1DEADFB, Traes_2AL_AF1E099E1, Traes_2BL_A424DBD73, Traes_5BS_005D97445, Traes_7DL_7A94E8F841, Traes_6BS_C7D673EA2, Traes_5BL_43C7643F7, Traes_4AL_BD4636D74, Traes_4AS_A4821092E1, Traes_6BL_9595149EA, Traes_2BS_6F5E7D76B, Traes_2BS_4288624B8, Traes_5DL_B11BF1650, Traes_3AL_3A0C062BD, Traes_7BS_17FF4A0EE, Traes_4AL_81EF65E93, TRAES3BF064200040CFD_g, Traes_2BL_07012A914, Traes_5BL_76C91350F, Traes_6DL_3A42E1C80, Traes_4DS_10DE4ADAE, Traes_1AL_289284CA4, Traes_5AL_94E56D120,
Traes_4AS_5D4904831, Traes_4DL_74F91F3BD, TRAES3BF092000170CFD_g, Traes_4AL_F5F1DD3F0, Traes_4BS_D83C91064, Traes_1AS_F08B3720F, Traes_2BL_51F23B677, Traes_1AL_85A5BDE5F, Traes_3AS_A3CE60E4F, Traes_6DS_298A05A8D, EPlTAEG00000004450, Traes_5BL_5681D8269, TRAES3BF022400060CFD_g, Traes_7AS_D56F0F9E5, Traes_2DS_86FDBD81F, Traes_5DL_AAF5CE637, Traes_7AL_46FF52BCC, Traes_1BS_8BE40563C, Traes_7AS_2D1970A51, EPlTAEG00000003922, Traes_3B_89356C218, Traes_1BL_D62755E8A, EPlTAEG00000007932, TRAES3BF139100040CFD_g, EPlTAEG00000001315,
Traes_4BL_BED8EA76D, EPlTAEG00000005473, Traes_2AS_EF59B4C17, TRAES3BF110300050CFD_g, EPlTAEG00000005515, Traes_7BL_ACB2904C2, Traes_2AS_287F90436, Traes_1DS_92D0315C6, Traes_4BS_83ADB0A7D, Traes_7AL_E73C20CE1, Traes_5BL_A8D1D2178, TRAES3BF066900040CFD_g, Traes_5DL_77859DB64, Traes_2DS_F8222E044, TRAES3BF007300380CFD_g, TRAES3BF128700060CFD_g, Traes_7DS_E11D4E72C, Traes_6DS_F95C12EBB, Traes_2BL_9F3E8B18C, Traes_5DL_43C7643F7, Traes_7DL_6DED82C73, Traes_5AL_256BEC5B9, Traes_6AS_F0DFF389D, Traes_5DS_93720B26F, Traes_5BS_6680C15ED,
Traes_2AL_B609AB75E, Traes_1DS_6A34418EB, TRAES3BF082700020CFD_g, Traes_2DS_AF32C840A, EPlTAEG00000007016, Traes_1DL_83E665871, Traes_7BS_02A204317, Traes_4AL_B6BE370B4, EPlTAEG00000010014, Traes_7BL_43C7643F71, Traes_5AL_43C7643F71, Traes_4BL_43C7643F7, Traes_7DL_C6301187A, TRAES3BF223600010CFD_g, Traes_5DL_0886CB561, Traes_4AS_AFE6258ED, EPlTAEG00000004525, Traes_1DS_35365657E, Traes_4BS_9D4398CB8, Traes_7AL_1744001DB, Traes_2AL_30C96B5F1, Traes_2AL_360F39CDF, EPlTAEG00000008260, Traes_6AL_487ACBF08, Traes_7DL_98E97291B,
Traes_6BL_9ACF2DC77, Traes_1AS_C7E294E15, Traes_5BL_153BEEBD9, Traes_3DS_48E2A80E1, Traes_3AL_45DF41500, Traes_4DS_384510F05, Traes_2AL_A7198751F, Traes_4BS_E46925D04, Traes_1BL_995B94F17, Traes_2BL_107636664, Traes_6BS_B045E76E7, Traes_2BS_FBE40AC05, EPlTAEG00000001819, Traes_1BS_33A89C93E, Traes_5BL_B5E4588E5, Traes_2BS_BA3E89879, EPlTAEG00000005994, Traes_2DL_E4D244E7D, Traes_2BL_221EC0BB1, Traes_1AL_97333ABA1, Traes_5DL_B160EE343, Traes_1AL_B60132B5A, Traes_7BL_008C00447, Traes_4AL_0F1F293DE, Traes_3B_43C7643F7,
TRAES3BF090400090CFD_g, Traes_4DS_319EE0051, Traes_7AS_3ACEAEE81, Traes_1DL_DD4202DF0, Traes_1BL_448F0C113, Traes_6BS_E8BBBDB21, Traes_7AL_BABE83E7B, Traes_2AL_E713267A3, Traes_1AL_58318C2E0, Traes_5BL_AA00F9B3E, EPlTAEG00000008390, Traes_2BL_B59019717, Traes_5DL_1AD03770C, Traes_7DL_D80BDC31F, Traes_6AS_A9E51FA04, Traes_2AL_3D6729692, Traes_1BL_21B1A40D3, Traes_4AL_9CBFEB3D5, Traes_1AL_5CFAE0314, Traes_7DS_D860AC11D, Traes_5DS_1BC343313, Traes_3AL_3DBFE1212, Traes_1BS_107E10A97, Traes_5AS_92A2943D1, Traes_1BS_257079082,
Traes_1AS_6CD571A59, Traes_4AS_0D2D3EC13, Traes_4AL_5E1A031B4, Traes_6DL_878B1A04B, Traes_1BL_51D441018, Traes_2DL_E6EC825DE, TRAES3BF021800160CFD_g, Traes_1DL_DAFF12192, Traes_7AL_3A92B17F0, Traes_5BL_9EF99EDD3, Traes_7DL_6905A3A62, Traes_2DL_452E6A0A2, Traes_7DL_321305370, Traes_5BL_F350FAA7B, TRAES3BF024300190CFD_g, Traes_2AS_2B95E681C, Traes_2BS_93216D5CB, Traes_1DS_6333D4806, Traes_4DL_DE7774064, Traes_1BL_C664E8E1E, Traes_3AS_AF8D47CF5, Traes_6BL_B516CBDAA, EPlTAEG00000006648, Traes_6AS_0A72D3AF5, EPlTAEG00000000251,
Traes_2DL_4848013A6, Traes_7DL_3EEE3944F, Traes_2DS_DBD399A72, Traes_5BL_74102FAB5, Traes_5BL_94EE812D7, Traes_2AL_85270A404, Traes_2BL_6CF556D33, Traes_6BL_740D28119, Traes_3AS_84A1C895E, Traes_7DL_BF67B56A8, Traes_1AS_6C4BEE0B0, Traes_4DL_827AD9161, Traes_2BL_EAE8CCD07, Traes_2AL_4253F87E2, Traes_2BL_C1DE13045, Traes_7DL_8650816CA, Traes_3AL_3338FDCC7, EPlTAEG00000006270, Traes_1DL_742F3F573, Traes_3DL_89356C218, Traes_7AL_26B0EBEE6, TRAES3BF091300110CFD_g, Traes_4BL_45DF41500, Traes_4AS_6C3949109, Traes_6AS_007C8E007,
Traes_2DS_300EA0D1D, Traes_5BL_BC7E2C095, Traes_5DL_B68F9C403, Traes_1AS_16318D86C, Traes_1BL_FDBBC5E8F, Traes_3DL_C4603FF9C, Traes_3AL_1E22507C0, Traes_7BS_A6C43CFF9, Traes_4AL_C863DCEDC, EPlTAEG00000002249, Traes_3DL_256BB115D, Traes_2AS_E5D51C2BB, Traes_6DS_5D692576D, Traes_7DS_0A968BA86, Traes_4AS_ADAE4B86D3, Traes_6DL_6ACC2BB43, Traes_2DL_2BED9E8FE, Traes_6BS_6121C9705, Traes_4DL_B6B4CF6E0, Traes_7BL_ACE459781, TRAES3BF115000110CFD_g, Traes_1AS_79B473085, Traes_6BL_43C7643F7, Traes_7AL_04AC707A6, Traes_5BL_8D9889D5B,
TRAES3BF047500030CFD_g, Traes_1DS_C2A714DAA, Traes_3DL_FEE854899, TRAES3BF070900160CFD_g, Traes_3AL_DC0C79FF9, Traes_1DL_85E3887C3, Traes_3DL_EA334F981, Traes_2AS_7D25F69CB, Traes_7DL_8D5704082, Traes_2BL_BF58D5373, Traes_6BL_CD3A4B6E4, Traes_2AS_E341B32CF, Traes_2AS_FE675E180, EPlTAEG00000002104, EPlTAEG00000004111, Traes_4DL_C92A85A25, Traes_2BL_9D40FA607, Traes_2AS_3144FD589, TRAES3BF093700060CFD_g, Traes_6BS_8CC746303, Traes_6BS_E545A20AE, Traes_7BS_70EEF55FC, Traes_4BS_70BF09320, Traes_7AS_EDA7F0F82, TRAES3BF154600070CFD_g,
Traes_4AL_E6AE84D2C, Traes_1AL_101B391E1, Traes_6DL_1ED6D3F41, Traes_1DS_4F9108A5F, Traes_1DL_064E2A16E, Traes_6AL_0C5F4D84E, TRAES3BF082400050CFD_g, EPlTAEG00000002344, EPlTAEG00000005182, Traes_5DL_2FBF68A7E, Traes_2BS_6015BC7C6, Traes_2DL_625707569, Traes_1BL_66D2E2865, Traes_4AS_3D04BB16D, EPlTAEG00000003235, EPlTAEG00000006296, Traes_6BL_0F293EE95, TRAES3BF070700040CFD_g, Traes_2AL_25944DD47, Traes_6AS_3A682BA20, Traes_7BL_DC0D8773C, Traes_3DS_1416E661F, Traes_6DL_64EDA85A0, Traes_6BS_1A677D614, TRAES3BF007000010CFD_g,
Traes_5BL_F977DE803, Traes_4DL_04CF5251F, Traes_1BS_72C2A41C4, EPlTAEG00000003120, Traes_2AS_AC17174B3, Traes_1DL_2E85568A1, Traes_3AS_51E74718B, TRAES3BF156300010CFD_g, Traes_5BS_360DD5644, Traes_6AS_0DED4DD5A, EPlTAEG00000001057, Traes_6DL_710F6519F, Traes_4DL_F298C5299, TRAES3BF078500110CFD_g, Traes_4DS_43C7643F7, Traes_5BS_9BD712292, Traes_7DS_01C7E3106, Traes_4AL_5FF7D16B8, TRAES3BF056800040CFD_g, Traes_2AS_3A3263B21, TRAES3BF016800020CFD_g, Traes_5DL_FF25C03661, Traes_5BL_A3D26391B, TRAES3BF136100030CFD_g, Traes_2BS_E6B0749F7,
Traes_5AS_1FE89A6BA, Traes_6AL_9AC9EDDFC, Traes_3DL_0BA8117FE, Traes_6DS_71FC68F86, TRAES3BF039300020CFD_NCG, TRAES3BF031600030CFD_g, Traes_1AL_25853F7FF, Traes_3DS_6EAF60BE5, Traes_6DL_6EC4546ED, Traes_6BL_70638317D, Traes_2AL_F672519C5, Traes_3AS_6CE52F924, Traes_5DL_DC9D4CF5D, Traes_5BS_BB5804383, Traes_2BS_CD41D9B05, EPlTAEG00000001953, EPlTAEG00000004801, Traes_4AL_761BE525C, Traes_7BS_609D48A4D, Traes_5DL_3A92B17F0, TRAES3BF054700020CFD_g, Traes_2DL_3CC4C5E2F, Traes_6DL_06FF61753, Traes_4AL_B6413EE82, Traes_2AL_112A9C91A,
Traes_6BL_9AE0B93C2, Traes_6DL_060A32386, Traes_2BS_435719967, Traes_6BS_8435B346B, Traes_2AS_1DFF17FA3, EPlTAEG00000007475, Traes_7DS_E8C6BE3FF, Traes_5BL_81BF60AE7, Traes_4BL_83ADB0A7D, Traes_5AL_6B2F57AF6, Traes_2BS_9125722E3, EPlTAEG00000001888, Traes_2BL_E31A49937, Traes_2AL_30A6C41B0, Traes_4BL_A865B4580, Traes_5DL_A69B2A034, EPlTAEG00000001763, Traes_5DL_A3084808F, TRAES3BF079700070CFD_g, Traes_7DS_3F8EAE2A8, Traes_6DL_FDF3EEC77, Traes_5DL_134E88B2A, Traes_5DL_EBE8A2839, Traes_6BS_C3F03F6F8, Traes_5DS_DB5B99939

Regulon: Traes_1BL_A5A91DE10 targets
